# Ptpn11
Organism: Mus musculus (translated from human by orthology)
Evidence: text mining, prediction, high-throughput screens or automatic expansion of pathway diagrams; not curated as such by hand
Identifier: P35235
Protein name: Tyrosine-protein phosphatase non-receptor type 11

Text-mined or predicted regulation:
- Egf (Pro-epidermal growth factor) acts on Ptpn11 [Sparser; PMID 18827006, 20406974]
- Acsl3 (Fatty acid CoA ligase Acsl3) acts on Ptpn11 [REACH; PMID 28490657]
- Clec7a acts on Ptpn11 [REACH; PMID 25915733]
- F2 (Prothrombin) acts on Ptpn11 [REACH; PMID 22956765]
- Lipg (Endothelial lipase) acts on Ptpn11 [REACH, Sparser; PMID 29234703]
- Nphs1 (Nephrin) acts on Ptpn11 [REACH; PMID 28352079]
- Tor1a (Torsin-1A) acts on Ptpn11 [REACH, Sparser; PMID 29234702]
- Signalling regulators without a cited paper, each acts on Ptpn11: Il4 [REACH]
- E2f4 (Transcription factor E2F4) regulates transcription of Ptpn11 [HTRIdb, PAZAR, DoRothEA confidence D; PMID 17531812]
- Transcription factors without a cited paper, each regulates transcription of Ptpn11: Cebpa, Ctcf, Egr1, Esr1, Foxa1, Gata3, Hnf4a, Mitf, Prdm14, Spi1, Stat1, Tfap2c, Znf263 [PAZAR, DoRothEA confidence D]; Elf1 [ENCODE-proximal]; Ets1 [HOCOMOCO, PAZAR, DoRothEA confidence C]; Znf639 [ARACNe-GTEx, ReMap, DoRothEA confidence C]
- Phosphorylation at Tyr62 by Igf1r [KEA; PMID 17570479]
- Phosphorylation at Tyr279 by Abl1 [REACH; PMID 18827006]; Pdgfrb [PhosphoNetworks]
- Phosphorylation at Tyr542 by Insr [Li2012]
- Phosphorylation at Tyr580 by Insr [Li2012]